Fructose and mannose metabolism - Geobacter benzoatilyticus
KEGG pathway gbz00051
Organism: Geobacter benzoatilyticus (Prokaryotes > Bacteria > Thermodesulfobacteriota > Geobacter)
Projected from a reference pathway through KEGG orthologs, so not all of it need apply to this organism.
Class: Metabolism > Carbohydrate metabolism

GDP-Man biosynthesis, Fru-6P => GDP-Man (module M01000, complete in this genome)
1) D-Fructose 6-phosphate <=> D-Mannose 6-phosphate. D-Mannose 6-phosphate <=> D-Fructose 6-phosphate (R00772, EC 5.3.1.8). Catalysed by mannose-6-phosphate isomerase: JZM60_10365.
2) D-Mannose 6-phosphate <=> D-Mannose 1-phosphate (R01818, EC 5.4.2.8). Catalysed by mannose-1-phosphate guanylyltransferase / phosphomannomutase: JZM60_03795.
3) D-Mannose 1-phosphate => GDP-mannose. GTP + D-Mannose 1-phosphate <=> Diphosphate + GDP-mannose (R00885, EC 2.7.7.13). Catalysed by mannose-1-phosphate guanylyltransferase: JZM60_10530; mannose-1-phosphate guanylyltransferase / phosphomannomutase: JZM60_03795.

GDP-L-Fuc biosynthesis, GDP-Man => GDP-L-Fuc (module M01016, complete in this genome)
1) GDP-mannose => GDP-4-dehydro-6-deoxy-D-mannose. GDP-mannose <=> GDP-4-dehydro-6-deoxy-D-mannose + H2O (R00888, EC 4.2.1.47). Catalysed by GDPmannose 4,6-dehydratase: gmd (JZM60_11940).
2) GDP-4-dehydro-6-deoxy-D-mannose => GDP-L-fucose. GDP-L-fucose + NADP+ <=> GDP-4-dehydro-6-deoxy-D-mannose + NADPH + H+ (R05692, EC 1.1.1.271). Catalysed by GDP-L-fucose synthase: JZM60_11945.

Further reactions
* D-Fructose 6-phosphate => D-Fructose 1,6-bisphosphate. ATP + D-Fructose 6-phosphate <=> ADP + D-Fructose 1,6-bisphosphate (R00756, EC 2.7.1.11). Catalysed by 6-phosphofructokinase 1: pfkA (JZM60_10690); ATP-dependent phosphofructokinase / diphosphate-dependent phosphofructokinase: JZM60_13355, JZM60_16660.
* D-Fructose 1,6-bisphosphate => D-Fructose 6-phosphate. D-Fructose 1,6-bisphosphate + H2O <=> D-Fructose 6-phosphate + Orthophosphate (R00762, EC 3.1.3.11). Catalysed by fructose-1,6-bisphosphatase I: JZM60_13525.
* D-Fructose 6-phosphate <=> D-Fructose 1,6-bisphosphate. Diphosphate + D-Fructose 6-phosphate <=> Orthophosphate + D-Fructose 1,6-bisphosphate (R00764, EC 2.7.1.90). Catalysed by ATP-dependent phosphofructokinase / diphosphate-dependent phosphofructokinase: JZM60_13355, JZM60_16660.
* D-Fructose 1,6-bisphosphate <=> D-Glyceraldehyde 3-phosphate. D-Fructose 1,6-bisphosphate <=> Glycerone phosphate + D-Glyceraldehyde 3-phosphate (R01068, EC 4.1.2.13). Catalysed by fructose-bisphosphate aldolase, class II: JZM60_14720, JZM60_16030.
* D-Glyceraldehyde 3-phosphate <=> Glycerone phosphate (R01015, EC 5.3.1.1). Catalysed by triosephosphate isomerase (TIM): JZM60_13650.
* D-Fructose 1-phosphate <=> Glycerone phosphate + D-Glyceraldehyde (R02568, EC 4.1.2.13). Catalysed by fructose-bisphosphate aldolase, class II: JZM60_14720, JZM60_16030.
* D-Mannose => D-Mannose 6-phosphate. Protein N(pi)-phospho-L-histidine + D-Mannose <=> Protein histidine + D-Mannose 6-phosphate (R02630, EC 2.7.1.191). Catalysed by mannose PTS system EIIA component: JZM60_11725.
* D-Allose 6-phosphate <=> D-Allulose 6-phosphate (R09030, EC 5.3.1.6). Catalysed by ribose 5-phosphate isomerase B: rpiB (JZM60_13685).

Modules complete in this genome
* GDP-L-Fuc biosynthesis, GDP-Man => GDP-L-Fuc (M01016)
* GDP-Man biosynthesis, Fru-6P => GDP-Man (M01000)
